# Methane metabolism - Ferroplasma sp. BR_04
KEGG pathway feo00680
Organism: Ferroplasma sp. BR_04 (Prokaryotes > Archaea > Thermoplasmatota > Thermoplasmatales)
Genes are placed on KEGG's reference pathway by orthology. The organism may not use every step.
Only part of this genome's gene assignments is listed here.
Class: Metabolism > Energy metabolism

Methane is metabolized principally by methanotrophs and methanogens in the global carbon cycle. Methanotrophs consume methane as the only source of carbon, while methanogens produce methane as a metabolic byproduct. Methylotrophs, which are microorganisms that can obtain energy for growth by oxidizing one-carbon compounds, such as methanol and methane, are situated between methanotrophs and methanogens. Methanogens can obtain energy for growth by converting a limited number of substrates to methane under anaerobic conditions. Three types of methanogenic pathways are known: CO2 to methane, methanol to methane, and acetate to methane. Methanogens use 2-mercaptoethanesulfonate (CoM; coenzyme M) as the terminal methyl carrier in methanogenesis and have four enzymes for CoM biosynthesis. Coenzyme B-Coenzyme M heterodisulfide reductase (Hdr), requiring for the final reaction steps of methanogenic pathway, is divided into two types: cytoplasmic HdrABC in most methanogens and membrane-bound HdrED in Methanosarcina species. In methanotrophs and methyltrophs methane is oxidized to form formaldehyde, which is at the diverging point for further oxidation to CO2 for energy source and assimilation for biosynthesis. There are three pathways that convert formaldehyde to C2 or C3 compounds: serine pathway, ribulose monophosphate pathway, and xylulose monophosphate pathway. The first two pathways are found in prokaryotes and the third is found in yeast. As a special case of methylotrophs, various amines can be used as carbon sources in trimethylamine metabolism.

Reactions:
- Acetate <=> Acetyl-CoA. ATP + Acetate + CoA <=> AMP + Diphosphate + Acetyl-CoA (R00235, EC 6.2.1.1). Catalysed by acetyl-CoA synthetase: acs (RE471_02660), acs (RE471_07670).
